Organism: Miscanthus sinensis
Source: MapMan bin assignment (PLAZA 5.0)

Genes assigned to this bin (3):
- Misin01G246200
- Misin02G235300
- Misin11G028100

MapMan bin: Secondary metabolism > phenolics > flavonoid biosynthesis > polyketide/acetate pathway > acetyl-CoA carboxylase (ACC)
Identifier: 9.2.2.1.4
Parent bin: Secondary metabolism > phenolics > flavonoid biosynthesis > polyketide/acetate pathway
